Sphingolipid metabolism

Organism: Daucus carota
Source: Plant Reactome R-DCA-1119325; GO: sphingolipid metabolic process (GO:0006665)

Inferred computationally, by protein orthology, from the curated rice pathway; names of forms and residue numbers follow that pathway's proteins.

Part of: Fatty acid and lipid metabolism

Steps, following the curated links (steps without a link are placed after those that make their inputs):

(1) Formation of 3-ketosphinganine
Reaction: L-Ser [cytosol] + PALM-CoA [cytosol] → 3-ketosphinganine [endoplasmic reticulum membrane] + CO2 [cytosol] + CoA-SH [cytosol]
Catalysed by: Homologues of SPT [endoplasmic reticulum membrane], serine C-palmitoyltransferase activity (EC 2.3.1.50)
Where:
  L-Ser = L-serine zwitterion
  PALM-CoA = palmitoyl-CoA(4-)
  3-ketosphinganine = 3-dehydrosphinganine
  CoA-SH = coenzyme A(4-)
  Homologues of SPT = any of LOC108195378, LOC108227782

(2) Formation of sphinganine
Reaction: 3-ketosphinganine [endoplasmic reticulum membrane] + NADPH [cytosol] → SPA [endoplasmic reticulum membrane] + NADP+ [cytosol]
Catalysed by: LOC108197234 [endoplasmic reticulum membrane], 3-dehydrosphinganine reductase activity (EC 1.1.1.102)
Where:
  SPA = sphinganine

(3) Formation of SPAP
Reaction: SPA [endoplasmic reticulum membrane] + ATP [cytosol] → ADP [cytosol] + SPAP [cytosol]
Catalysed by: LOC108197984 [cytosol], sphingosine kinase activity (EC 2.7.1.91)
Where:
  SPAP = sphinganine 1-phosphate(1-)
Leads to: step 4

(4) Formation of phosphoethanolamine
Reaction: SPAP → HXAL + PETA
Compartment: cytosol
Catalysed by: LOC108196408 [endoplasmic reticulum membrane], sphinganine-1-phosphate aldolase activity (EC 4.1.2.27)
Where:
  HXAL = hexadecanal
  PETA = O-phosphoethanolamine

(5) Formation of dihydroceramide
Reaction: SPA [endoplasmic reticulum membrane] + LCFA-CoA [cytosol] → DHCE [endoplasmic reticulum membrane] + CoA-SH [cytosol]
Catalysed by: SAT [endoplasmic reticulum membrane], sphingosine N-acyltransferase activity (EC 2.3.1.24)
Where:
  LCFA-CoA = long-chain fatty acyl-CoA
  DHCE = dihydroceramide
  SAT = any of LOC108200958, Homologues of SAT
  Homologues of SAT = any of LOC108200316, LOC108199281
Leads to: step 8, step 7, step 6

(6) Formation of ceramide 1-phosphate
Reaction: CERA [endoplasmic reticulum membrane] + ATP [cytosol] → ADP [cytosol] + C1P [endoplasmic reticulum membrane]
Catalysed by: LOC108219473 [cytosol], ceramide kinase activity (EC 2.7.1.138)
Where:
  CERA = N-acylsphingoid
  C1P = N-acylsphingosine 1-phosphate

(7) Formation of phytoceramide
Reaction: O2 [cytosol] + DHCE [endoplasmic reticulum membrane] + NADPH [cytosol] → phytoceramide [endoplasmic reticulum membrane] + H2O + NADP+ [cytosol]
Catalysed by: FAH [endoplasmic reticulum membrane], fatty acid 2-hydroxylase activity
Where:
  FAH = any of LOC108228062, Homologues of FAH
  Homologues of FAH = any of LOC108200667, LOC108197019

(8) Formation of CERA
Reaction: DHCE [endoplasmic reticulum membrane] + O2 [cytosol] + NADPH [cytosol] → CERA [endoplasmic reticulum membrane] + H2O + NADP+ [cytosol]
Catalysed by: LOC108206957 [endoplasmic reticulum membrane], sphingolipid delta-4 desaturase activity (EC 1.14.19.17)

Genes (13): LOC108195378, LOC108196408, LOC108197019, LOC108197234, LOC108197984, LOC108199281, LOC108200316, LOC108200667, LOC108200958, LOC108206957, LOC108219473, LOC108227782, LOC108228062